Fatty acid beta-oxidation in Xylophilus rhododendri

Class: Lipid metabolism. Proteins placed by automatic annotation (unreviewed entries).

Member: 3-hydroxyacyl-CoA dehydrogenase (EC 1.1.1.35). Genes: GT347_22330 (A0A857J8V0)
  a (3S)-3-hydroxyacyl-CoA + NAD(+) = a 3-oxoacyl-CoA + NADH + H(+) [RHEA:22432]
